Organism: Pseudotamlana haliotis. Proteins placed by automatic annotation (unreviewed entries).

Sub-pathway: 1,4-dihydroxy-2-naphthoate from chorismate
Step 2 of 7: 2-succinyl-5-enolpyruvyl-6-hydroxy-3-cyclohexene-1-carboxylic-acid synthase (EC 2.2.1.9). Genes: menD (F6U93_10015, A0A6N6MBN1)
  isochorismate + 2-oxoglutarate + H(+) = 5-enolpyruvoyl-6-hydroxy-2-succinyl-cyclohex-3-ene-1-carboxylate + CO2 [RHEA:25593]
Step 6 of 7: 1,4-dihydroxy-2-naphthoyl-CoA synthase (EC 4.1.3.36). Genes: menB (F6U93_00050, A0A6N6MPF6)
  2-succinylbenzoyl-CoA + H(+) = 1,4-dihydroxy-2-naphthoyl-CoA + H2O [RHEA:26562]

Pathway: 1,4-dihydroxy-2-naphthoate biosynthesis (quinol/quinone metabolism) in Pseudotamlana haliotis.
